UDP-alpha-D-xylose biosynthesis in Sinosuthora webbiana

Class: Nucleotide-sugar biosynthesis. Proteins placed by automatic annotation (unreviewed entries).

Sub-pathway: UDP-alpha-D-xylose from UDP-alpha-D-glucuronate
Step 1 of 1: UDP-glucuronate decarboxylase (EC 4.1.1.35). Genes: Uxs1 (SINWEB_R04712, A0A7K4UDR7)
  UDP-alpha-D-glucuronate + H(+) = UDP-alpha-D-xylose + CO2 [RHEA:23916]
